Protoheme biosynthesis in Hapsidospora chrysogenum ATCC 11550

Class: Porphyrin-containing compound metabolism. Proteins placed by automatic annotation (unreviewed entries).

Sub-pathway: protoheme from protoporphyrin-IX
Step 1 of 1: protoporphyrin ferrochelatase (EC 4.98.1.1). Genes: ACRE_089800 (A0A086STC9)
  heme b + 2 H(+) = protoporphyrin IX + Fe(2+) [RHEA:22584]
